DNA replication in Elizabethkingia argenteiflava

Class: Genetic information processing. Proteins placed by automatic annotation (unreviewed entries).

Other members. Genes: GNY06_07995 (A0A845PSW6)
